RNA processing > RNA 3'-end processing > mRNA polyadenylation > Cleavage Factor I (CF-Im) complex > component CPFS5/CFIm25
Vanilla planifolia, MapMan bin assignment (PLAZA 5.0)

Identifier: 16.3.1.4.1
Parent bin: RNA processing > RNA 3'-end processing > mRNA polyadenylation > Cleavage Factor I (CF-Im) complex

Genes assigned to this bin (1):
- HPP92_025723
